Tricarboxylic acid cycle in Latilactobacillus fuchuensis

Class: Carbohydrate metabolism. Proteins placed by automatic annotation (unreviewed entries).

Sub-pathway: (S)-malate from fumarate
Step 1 of 1: fumarate hydratase (EC 4.2.1.2). Genes: fumC (LFUMFP_310150, A0A2N9DWS3)
  (S)-malate = fumarate + H2O [RHEA:12460]
